EMBL GEMs Cobetia crustatorum JO1: Transport
Organism: Cobetia crustatorum JO1
76 reactions and 76 genes.
The model file names no subsystems; reactions are grouped by the subsystem or pathway that their identifiers have in BiGG, VMH, KEGG or MetaCyc, so a group may be only a fragment of its pathway.

1. 2 Phosphoglycolate transport inout via proton symport
   H+ [extracellular space] + 2-Phosphoglycolate [extracellular space] <=> 2-Phosphoglycolate [cytosol] + H+ [cytosol]

2. 4 aminobenzoate extracellular to cytosol
   4-Aminobenzoate [extracellular space] <=> 4-Aminobenzoate [cytosol]

3. Acetoin transport via ABC system
   ATP [cytosol] + H2O [cytosol] + R Acetoin [extracellular space] => ADP [cytosol] + H+ [cytosol] + Phosphate [cytosol] + R Acetoin [cytosol]

4. Adenosine transport in via proton symport
   Adenosine [extracellular space] + H+ [extracellular space] => Adenosine [cytosol] + H+ [cytosol]
   Genes: WP_024951546.1

5. L-alanine transport via ABC system
   ATP [cytosol] + H2O [cytosol] + L-Alanine [extracellular space] => ADP [cytosol] + L-Alanine [cytosol] + H+ [cytosol] + Phosphate [cytosol]
   Genes: WP_024951984.1 and WP_024951985.1 and WP_024951987.1 and WP_035159718.1 and WP_051510884.1

6. L-arabinose transport via ABC system, EC 3.6.3.17
   ATP [cytosol] + H2O [cytosol] + L-Arabinose [extracellular space] => ADP [cytosol] + L-Arabinose [cytosol] + H+ [cytosol] + Phosphate [cytosol]
   Genes: WP_024951669.1

7. L-arabinose transport via proton symport
   L-Arabinose [extracellular space] + H+ [extracellular space] <=> L-Arabinose [cytosol] + H+ [cytosol]
   Genes: WP_024950677.1 or WP_024952996.1

8. L asparagine reversible transport via proton symport
   L-Asparagine [extracellular space] + H+ [extracellular space] <=> L-Asparagine [cytosol] + H+ [cytosol]

9. L aspartate reversible transport via proton symport
   L-Aspartate [extracellular space] + H+ [extracellular space] <=> L-Aspartate [cytosol] + H+ [cytosol]
   Genes: WP_024951894.1

10. Cadminum transport out via antiport
   Cadmium [cytosol] + H+ [extracellular space] + Potassium [extracellular space] => H+ [cytosol] + Potassium [cytosol] + Cadmium [extracellular space]
   Genes: WP_024952608.1

11. COAt
   CoA [extracellular space] <=> CoA [cytosol]

12. Cobalt (Co+2) transport via diffusion (extracellular to cytoplasm)
   Co2+ [cytosol] <=> Co2+ [extracellular space]
   Genes: WP_024951149.1

13. L-carnitine transport via ABC system
   ATP [cytosol] + H2O [cytosol] + L-Carnitine [extracellular space] => ADP [cytosol] + L-Carnitine [cytosol] + H+ [cytosol] + Phosphate [cytosol]

14. Cytidine transport in via proton symport
   Cytidine [extracellular space] + H+ [extracellular space] => Cytidine [cytosol] + H+ [cytosol]
   Genes: WP_024950752.1 or WP_024951546.1

15. Diacetyl transport out via proton antiport
   H+ [extracellular space] + Diacetyl [cytosol] => H+ [cytosol] + Diacetyl [extracellular space]

16. D-alanine transport via proton symport
   D-Alanine [extracellular space] + H+ [extracellular space] <=> D-Alanine [cytosol] + H+ [cytosol]
   Genes: WP_024951640.1 or WP_024953442.1

17. Dextrin transport in via proton symport
   H+ [extracellular space] + Dextrin [extracellular space] => H+ [cytosol] + Dextrin [cytosol]

18. D-serine transport via proton symport
   H+ [extracellular space] + D-Serine [extracellular space] <=> H+ [cytosol] + D-Serine [cytosol]
   Genes: WP_024951640.1

19. Ethanolamine transport inout via proton symport
   Ethanolamine [extracellular space] + H+ [extracellular space] => Ethanolamine [cytosol] + H+ [cytosol]
   Genes: WP_024952616.1

20. D-fructose transport via PEP:Pyr PTS
   Phosphoenolpyruvate [cytosol] + D-Fructose [extracellular space] => D-Fructose 1-phosphate [cytosol] + Pyruvate [cytosol]
   Genes: WP_024953112.1 and WP_024953114.1

21. D-fructose transport in via proton symport (periplasm)
   D-Fructose [periplasm] + H+ [periplasm] => D-Fructose [cytosol] + H+ [cytosol]
   Genes: WP_051510958.1

22. D-galactonate transport via proton symport, reversible
   D-Galactonate [extracellular space] + H+ [extracellular space] <=> D-Galactonate [cytosol] + H+ [cytosol]
   Genes: WP_024952738.1

23. D galactose transport in via proton symport
   D-Galactose [extracellular space] + H+ [extracellular space] => D-Galactose [cytosol] + H+ [cytosol]
   Genes: WP_024950677.1 or WP_024952996.1

24. D-glucose transport via ABC system, EC 3.6.3.17
   ATP [cytosol] + H2O [cytosol] + D-Glucose [extracellular space] => ADP [cytosol] + D-Glucose [cytosol] + H+ [cytosol] + Phosphate [cytosol]
   Genes: WP_024950902.1 and WP_024951389.1 and WP_035158765.1

25. D-gluconate transport via proton symport, reversible
   D-Gluconate [extracellular space] + H+ [extracellular space] <=> D-Gluconate [cytosol] + H+ [cytosol]
   Genes: WP_024952177.1

26. L-glutamine transport via ABC system, EC 3.6.3.21
   ATP [cytosol] + H2O [cytosol] + L-Glutamine [extracellular space] => ADP [cytosol] + L-Glutamine [cytosol] + H+ [cytosol] + Phosphate [cytosol]
   Genes: WP_024950894.1 and WP_024951012.1 and WP_084487952.1

27. L glutamate transport via proton symport  reversible
   L-Glutamate [extracellular space] + H+ [extracellular space] <=> L-Glutamate [cytosol] + H+ [cytosol]
   Genes: WP_024951894.1

28. Na+/glutamate symport
   L-Glutamate [extracellular space] + Sodium [extracellular space] => L-Glutamate [cytosol] + Sodium [cytosol]
   Genes: WP_024951894.1 or WP_024953409.1

29. Glycine transport via ABC system
   ATP [cytosol] + H2O [cytosol] + Glycine [periplasm] => ADP [cytosol] + Glycine [cytosol] + H+ [cytosol] + Phosphate [cytosol]
   Genes: WP_024951514.1 and WP_024951515.1 and WP_035159270.1 and WP_035159272.1

30. Glycine betaine transport via ABC system
   ATP [cytosol] + H2O [cytosol] + Glycine betaine [extracellular space] => ADP [cytosol] + Glycine betaine [cytosol] + H+ [cytosol] + Phosphate [cytosol]
   Genes: WP_024953153.1 and WP_024953155.1 and WP_035160407.1

31. Glycine betaine transport via proton symport, reversible
   Glycine betaine [extracellular space] + H+ [extracellular space] <=> Glycine betaine [cytosol] + H+ [cytosol]
   Genes: WP_024952341.1 or WP_024952664.1

32. Sn-Glycerol 3-phosphate transport via ABC system, EC 3.6.3.20
   ATP [cytosol] + H2O [cytosol] + Glycerol 3-phosphate [extracellular space] => ADP [cytosol] + Glycerol 3-phosphate [cytosol] + H+ [cytosol] + Phosphate [cytosol]
   Genes: WP_024951387.1 and WP_024951388.1 and WP_024951389.1 and WP_024951669.1

33. Glycerol transport via uniport (facilitated diffusion)
   Glycerol [extracellular space] => Glycerol [cytosol]
   Genes: WP_024953439.1

34. Hexadecanoate transport via proton symport
   H+ [extracellular space] + Hexadecanoate (n-C16:0) [extracellular space] => H+ [cytosol] + Hexadecanoate (n-C16:0) [cytosol]
   Genes: WP_024951835.1

35. Hexadecanoate transport via proton symport
   H+ [periplasm] + Hexadecanoate (n-C16:0) [periplasm] => H+ [cytosol] + Hexadecanoate (n-C16:0) [cytosol]
   Genes: WP_024950589.1 or WP_024951835.1

36. L histidine reversible transport via proton symport
   H+ [extracellular space] + L-Histidine [extracellular space] <=> H+ [cytosol] + L-Histidine [cytosol]
   Genes: WP_024952202.1

37. L-isoleucine transport via ABC system
   ATP [cytosol] + H2O [cytosol] + L-Isoleucine [extracellular space] => ADP [cytosol] + H+ [cytosol] + L-Isoleucine [cytosol] + Phosphate [cytosol]
   Genes: WP_024951984.1 and WP_024951985.1 and WP_024951987.1 and WP_035159718.1 and WP_051510884.1

38. L isoleucine reversible transport via proton symport
   H+ [extracellular space] + L-Isoleucine [extracellular space] <=> H+ [cytosol] + L-Isoleucine [cytosol]
   Genes: WP_084488020.1 or (WP_024953149.1 and WP_084488173.1)

39. Inositol transport in via proton symport
   H+ [extracellular space] + Myo-Inositol [extracellular space] <=> H+ [cytosol] + Myo-Inositol [cytosol]

40. Potassium transport via uniport (facilitated diffusion)
   Potassium [extracellular space] => Potassium [cytosol]
   Genes: WP_024952088.1

41. L-leucine transport via ABC system
   ATP [cytosol] + H2O [cytosol] + L-Leucine [extracellular space] => ADP [cytosol] + H+ [cytosol] + L-Leucine [cytosol] + Phosphate [cytosol]
   Genes: WP_024951984.1 and WP_024951985.1 and WP_024951987.1 and WP_035159718.1 and WP_051510884.1

42. L leucine reversible transport via proton symport
   H+ [extracellular space] + L-Leucine [extracellular space] <=> H+ [cytosol] + L-Leucine [cytosol]
   Genes: WP_084488020.1 or (WP_024953149.1 and WP_084488173.1)

43. L-leucine transport in via sodium symport
   L-Leucine [periplasm] + Sodium [periplasm] <=> L-Leucine [cytosol] + Sodium [cytosol]
   Genes: WP_084488020.1

44. Malate HNa lactate antiporter
   L-Lactate [cytosol] + Sodium [cytosol] + 2 H+ [extracellular space] + L-Malate [extracellular space] => 2 H+ [cytosol] + L-Malate [cytosol] + L-Lactate [extracellular space] + Sodium [extracellular space]
   Genes: WP_024953140.1

45. Namalate symporter
   L-Malate [extracellular space] + Sodium [extracellular space] => L-Malate [cytosol] + Sodium [cytosol]
   Genes: WP_024952096.1

46. Maltose transport via ABC system, EC 3.6.3.19
   ATP [cytosol] + H2O [cytosol] + Maltose [extracellular space] => ADP [cytosol] + H+ [cytosol] + Maltose [cytosol] + Phosphate [cytosol]
   Genes: WP_024950902.1 and WP_024951389.1 and WP_035158765.1

47. MALTHPabc
   ATP [cytosol] + H2O [cytosol] + Maltoheptaose [extracellular space] => ADP [cytosol] + H+ [cytosol] + Maltoheptaose [cytosol] + Phosphate [cytosol]
   Genes: WP_024950902.1 and WP_024951389.1 and WP_035158765.1

48. L-methionine transport via ABC system
   ATP [cytosol] + H2O [cytosol] + L-Methionine [extracellular space] => ADP [cytosol] + H+ [cytosol] + L-Methionine [cytosol] + Phosphate [cytosol]
   Genes: WP_024952462.1 and WP_024952463.1 and WP_024952464.1

49. Magnesium transport in/out via permease (no H+)
   Magnesium [extracellular space] => Magnesium [cytosol]
   Genes: WP_024951149.1 or WP_024951343.1

50. Sodium proton antiporter (H:NA is 2)
   Sodium [cytosol] + 2 H+ [extracellular space] => 2 H+ [cytosol] + Sodium [extracellular space]
   Genes: WP_024950933.1

51. Ammonia ireversible transport (periplasm)
   H+ [periplasm] + Ammonium [periplasm] => H+ [cytosol] + Ammonium [cytosol]
   Genes: WP_024951506.1

52. Nickel transport via ABC system, EC 3.6.3.24
   ATP [cytosol] + H2O [cytosol] + Nickel [extracellular space] => ADP [cytosol] + H+ [cytosol] + Nickel [cytosol] + Phosphate [cytosol]

53. Octadecanoate transport via proton symport
   H+ [extracellular space] + Octadecanoate (n-C18:0) [extracellular space] => H+ [cytosol] + Octadecanoate (n-C18:0) [cytosol]
   Genes: WP_024951835.1

54. Octadecanoate transport via proton symport
   H+ [periplasm] + Octadecanoate (n-C18:0) [periplasm] => H+ [cytosol] + Octadecanoate (n-C18:0) [cytosol]
   Genes: WP_024952413.1

55. Octadecenoate transport via proton symport
   H+ [periplasm] + Octadecenoate (n-C18:1) [periplasm] => H+ [cytosol] + Octadecenoate (n-C18:1) [cytosol]
   Genes: WP_024952413.1

56. Phosphate transport via ABC system, EC 3.6.3.27
   ATP [cytosol] + H2O [cytosol] + Phosphate [extracellular space] => ADP [cytosol] + H+ [cytosol] + 2 Phosphate [cytosol]
   Genes: WP_024952405.1

57. L-proline transport via ABC system
   ATP [cytosol] + H2O [cytosol] + L-Proline [extracellular space] => ADP [cytosol] + H+ [cytosol] + Phosphate [cytosol] + L-Proline [cytosol]
   Genes: WP_024953153.1 and WP_024953155.1 and WP_035160407.1

58. Putrescine transport via ABC system, EC 3.6.3.31
   ATP [cytosol] + H2O [cytosol] + Putrescine [extracellular space] => ADP [cytosol] + H+ [cytosol] + Phosphate [cytosol] + Putrescine [cytosol]
   Genes: WP_024952885.1 and WP_024952888.1 and WP_035160254.1 and WP_035160262.1

59. Agmatine/putrescine antiporter (periplasm)
   Putrescine [cytosol] + Agmatine [periplasm] <=> Agmatine [cytosol] + Putrescine [periplasm]

60. D-ribose transport via ABC system, EC 3.6.3.17
   ATP [cytosol] + H2O [cytosol] + D-Ribose [extracellular space] => ADP [cytosol] + H+ [cytosol] + Phosphate [cytosol] + D-Ribose [cytosol]
   Genes: (WP_024950902.1 and WP_024951389.1 and WP_035158765.1) or (WP_024952223.1 and WP_024952224.1 and WP_024952226.1 and WP_084488075.1)

61. Ferredoxin:NAD oxidoreductase ( 2 protons traslocation)
   3 H+ [cytosol] + NAD+ [cytosol] + Ferredoxin (reduced form 4:2) [cytosol] => NADH [cytosol] + 2 H+ [extracellular space] + Ferredoxin (oxidized form 4:2) [cytosol]
   Genes: WP_024951627.1 and WP_024951628.1 and WP_024951629.1 and WP_024951830.1 and WP_024951831.1 and WP_084488028.1

62. Sulfate transport in via proton symport
   H+ [extracellular space] + Sulfate [extracellular space] => H+ [cytosol] + Sulfate [cytosol]
   Genes: WP_024952657.1 or WP_024953367.1

63. Spermidine transport via ABC system, EC 3.6.3.31
   ATP [cytosol] + H2O [cytosol] + Spermidine [extracellular space] => ADP [cytosol] + H+ [cytosol] + Phosphate [cytosol] + Spermidine [cytosol]
   Genes: WP_024952885.1 and WP_024952888.1 and WP_035160254.1 and WP_035160262.1

64. Sulfur diffusion
   Sulfur [extracellular space] <=> Sulfur [cytosol]
   Genes: none (spontaneous)

65. Sulfate transport via ABC system, EC 3.6.3.25
   ATP [cytosol] + H2O [cytosol] + Sulfate [extracellular space] => ADP [cytosol] + H+ [cytosol] + Phosphate [cytosol] + Sulfate [cytosol]
   Genes: WP_051511062.1

66. Thymidine transport in via proton symport
   H+ [extracellular space] + Thymidine [extracellular space] => H+ [cytosol] + Thymidine [cytosol]
   Genes: WP_024950752.1 or WP_024951546.1

67. Trehalose  transport via ABC system
   ATP [cytosol] + H2O [cytosol] + Trehalose [extracellular space] => ADP [cytosol] + H+ [cytosol] + Phosphate [cytosol] + Trehalose [cytosol]
   Genes: WP_024950902.1 and WP_024951389.1 and WP_035158765.1

68. Thiosulfate transport via ABC system, EC 3.6.3.25
   ATP [cytosol] + H2O [cytosol] + Thiosulfate [extracellular space] => ADP [cytosol] + H+ [cytosol] + Phosphate [cytosol] + Thiosulfate [cytosol]
   Genes: WP_051511062.1

69. Tetradecanoate transport via proton symport
   H+ [extracellular space] + Tetradecanoate (n-C14:0) [extracellular space] => H+ [cytosol] + Tetradecanoate (n-C14:0) [cytosol]
   Genes: WP_024951835.1

70. Uracil transport in via proton symport
   H+ [extracellular space] + Uracil [extracellular space] => H+ [cytosol] + Uracil [cytosol]
   Genes: WP_024952054.1

71. L-valine transport via ABC system
   ATP [cytosol] + H2O [cytosol] + L-Valine [extracellular space] => ADP [cytosol] + H+ [cytosol] + Phosphate [cytosol] + L-Valine [cytosol]
   Genes: WP_024951984.1 and WP_024951985.1 and WP_024951987.1 and WP_035159718.1 and WP_051510884.1

72. L valine reversible transport via proton symport
   H+ [extracellular space] + L-Valine [extracellular space] <=> H+ [cytosol] + L-Valine [cytosol]
   Genes: WP_084488020.1 or (WP_024953149.1 and WP_084488173.1)

73. Xanthine transport in via proton symport
   H+ [extracellular space] + Xanthine [extracellular space] => H+ [cytosol] + Xanthine [cytosol]
   Genes: WP_024952675.1

74. D-xylose transport via ABC system
   ATP [cytosol] + H2O [cytosol] + D-Xylose [extracellular space] => ADP [cytosol] + H+ [cytosol] + Phosphate [cytosol] + D-Xylose [cytosol]
   Genes: WP_024950902.1 and WP_024951389.1 and WP_035158765.1

75. D-xylose transport in via proton symport
   H+ [extracellular space] + D-Xylose [extracellular space] => H+ [cytosol] + D-Xylose [cytosol]
   Genes: WP_024952996.1

76. Zinc transport out via antiport
   Zinc [cytosol] + H+ [extracellular space] + Potassium [extracellular space] => H+ [cytosol] + Potassium [cytosol] + Zinc [extracellular space]
   Genes: WP_024952608.1

Genes: WP_024951546.1, WP_024951984.1, WP_024951985.1, WP_024951987.1, WP_035159718.1, WP_051510884.1, WP_024951669.1, WP_024950677.1, WP_024952996.1, WP_024951894.1, WP_024952608.1, WP_024951149.1, WP_024950752.1, WP_024951640.1, WP_024953442.1, WP_024952616.1, WP_024953112.1, WP_024953114.1, WP_051510958.1, WP_024952738.1, WP_024950902.1, WP_024951389.1, WP_035158765.1, WP_024952177.1, WP_024950894.1, WP_024951012.1, WP_084487952.1, WP_024953409.1, WP_024951514.1, WP_024951515.1, WP_035159270.1, WP_035159272.1, WP_024953153.1, WP_024953155.1, WP_035160407.1, WP_024952341.1, WP_024952664.1, WP_024951387.1, WP_024951388.1, WP_024953439.1, WP_024951835.1, WP_024950589.1, WP_024952202.1, WP_084488020.1, WP_024953149.1, WP_084488173.1, WP_024952088.1, WP_024953140.1, WP_024952096.1, WP_024952462.1, WP_024952463.1, WP_024952464.1, WP_024951343.1, WP_024950933.1, WP_024951506.1, WP_024952413.1, WP_024952405.1, WP_024952885.1, WP_024952888.1, WP_035160254.1, WP_035160262.1, WP_024952223.1, WP_024952224.1, WP_024952226.1, WP_084488075.1, WP_024951627.1, WP_024951628.1, WP_024951629.1, WP_024951830.1, WP_024951831.1, WP_084488028.1, WP_024952657.1, WP_024953367.1, WP_051511062.1, WP_024952054.1, WP_024952675.1